MapMan bin: Protein translocation > nucleus > nucleocytoplasmic transport > cargo receptor activities > import karyopherin (IMB4)
Species: Amborella trichopoda
Database: MapMan bin assignment (PLAZA 5.0)
Identifier: 23.5.1.2.5
Parent bin: Protein translocation > nucleus > nucleocytoplasmic transport > cargo receptor activities

Genes assigned to this bin (1):
- ATR0665G276
